Organism: Solanum tuberosum
Source: MapMan bin assignment (PLAZA 5.0)

Proton:monovalent cation antiporter (19):
PGSC0003DMG400014998, LOC102595577, PGSC0003DMG400027255, LOC102584792, LOC102603908, LOC102581293, LOC102593952, LOC102590003, LOC102603470, PGSC0003DMG400035252, LOC102589472, LOC102596317, LOC102603813, PGSC0003DMG400023958, LOC102579272, PGSC0003DMG400004749, LOC102602820, PGSC0003DMG400005832, LOC102588636

Proton:potassium cation antiporter (2):
- LOC102594946 (K(+) efflux antiporter 4)
- LOC102602830 (K(+) efflux antiporter 5)

MapMan bin: Solute transport > carrier-mediated transport > CPA superfamily > CPA-2 family
Identifier: 24.2.8.2
Parent bin: Solute transport > carrier-mediated transport > CPA superfamily
Child terms with annotated genes: Solute transport > carrier-mediated transport > CPA superfamily > CPA-2 family > proton:monovalent cation antiporter (CHX) (19); Solute transport > carrier-mediated transport > CPA superfamily > CPA-2 family > proton:potassium cation antiporter (KEA) (2)
